Sulfate assimilation in Colletotrichum fructicola Nara gc5

Class: Sulfur metabolism. Proteins placed by automatic annotation (unreviewed entries).

Member: sulfate adenylyltransferase (EC 2.7.7.4); adenylyl-sulfate kinase (EC 2.7.1.25). Genes: MET3 (CGGC5_v011326, A0A7J6IWI2)
  sulfate + ATP + H(+) = adenosine 5'-phosphosulfate + diphosphate [RHEA:18133]
  adenosine 5'-phosphosulfate + ATP = 3'-phosphoadenylyl sulfate + ADP + H(+) [RHEA:24152]
